EMBL GEMs Herbiconiux solani NBRC 106740: Threonine and Lysine Metabolism
Organism: Herbiconiux solani NBRC 106740
13 reactions and 19 genes.
The model file names no subsystems; reactions are grouped by the subsystem or pathway that their identifiers have in BiGG, VMH, KEGG or MetaCyc, so a group may be only a fragment of its pathway.

1. Aspartate kinase, EC 2.7.2.4
   L-Aspartate + ATP <-> 4-Phospho-L-aspartate + ADP  (cytosol)
   Genes: WP_066039342.1

2. Aspartate-semialdehyde dehydrogenase, EC 1.2.1.11
   L-Aspartate 4-semialdehyde + Nicotinamide adenine dinucleotide phosphate + Phosphate <-> 4-Phospho-L-aspartate + H+ + Nicotinamide adenine dinucleotide phosphate - reduced  (cytosol)
   Genes: WP_066039341.1

3. L-allo-threonine dehydrogenase, EC 1.1.1.381
   L-Allo-threonine + Nicotinamide adenine dinucleotide phosphate <-> L-2-Amino-3-oxobutanoate + H+ + Nicotinamide adenine dinucleotide phosphate - reduced  (cytosol)
   Genes: WP_066039510.1 or WP_066040186.1

4. Homoserine dehydrogenase (NADPH), EC 1.1.1.3
   L-Homoserine + Nicotinamide adenine dinucleotide phosphate <-> L-Aspartate 4-semialdehyde + H+ + Nicotinamide adenine dinucleotide phosphate - reduced  (cytosol)
   Genes: WP_066040149.1

5. Dihydrodipicolinate synthase
   L-Aspartate 4-semialdehyde + Pyruvate -> 2,3-Dihydrodipicolinate + H+ + 2 H2O  (cytosol)
   Genes: WP_066042920.1

6. Dihydrodipicolinate reductase (NADPH), EC 1.3.1.26
   2,3-Dihydrodipicolinate + H+ + Nicotinamide adenine dinucleotide phosphate - reduced -> Nicotinamide adenine dinucleotide phosphate + 2,3,4,5-Tetrahydrodipicolinate  (cytosol)
   Genes: WP_066038585.1

7. Tetrahydrodipicolinate succinylase, EC 2.3.1.117
   H2O + Succinyl-CoA + 2,3,4,5-Tetrahydrodipicolinate -> Coenzyme A + N-Succinyl-2-L-amino-6-oxoheptanedioate  (cytosol)
   Genes: WP_066040373.1

8. Succinyldiaminopimelate transaminase, EC 2.6.1.17
   2-Oxoglutarate + N-Succinyl-LL-2,6-diaminoheptanedioate <-> L-Glutamate + N-Succinyl-2-L-amino-6-oxoheptanedioate  (cytosol)
   Genes: WP_066040307.1 or WP_066040377.1

9. Homoserine kinase, EC 2.7.1.39
   ATP + L-Homoserine -> ADP + H+ + O-Phospho-L-homoserine  (cytosol)
   Genes: WP_066040147.1

10. Threonine synthase, EC 4.2.3.1
   H2O + O-Phospho-L-homoserine -> Phosphate + L-Threonine  (cytosol)
   Genes: WP_066040728.1 or WP_084361212.1

11. Succinyl-diaminopimelate desuccinylase, EC 3.5.1.18
   H2O + N-Succinyl-LL-2,6-diaminoheptanedioate -> LL-2,6-Diaminoheptanedioate + Succinate  (cytosol)
   Genes: WP_066038821.1 or WP_066039188.1 or WP_066040370.1 or WP_066041021.1

12. Diaminopimelate epimerase, EC 5.1.1.7
   LL-2,6-Diaminoheptanedioate <-> Meso-2,6-Diaminoheptanedioate  (cytosol)
   Genes: WP_066042936.1

13. Diaminopimelate decarboxylase, EC 4.1.1.20
   Meso-2,6-Diaminoheptanedioate + H+ -> CO2 + L-Lysine  (cytosol)
   Genes: WP_066040150.1